MapMan bin: RNA biosynthesis > RNA polymerase II-dependent transcription > RNA polymerase-II assembly and nuclear import > nuclear import factor (RIMA)
Species: Marchantia polymorpha
Database: MapMan bin assignment (PLAZA 5.0)
Identifier: 15.3.1.2
Parent bin: RNA biosynthesis > RNA polymerase II-dependent transcription > RNA polymerase-II assembly and nuclear import

Genes assigned to this bin (1):
- Mapoly0075s0015
